L-kynurenine degradation in Candidatus Pseudothioglobus singularis PS1

Class: Amino-acid degradation. Proteins placed by automatic annotation (unreviewed entries).

Sub-pathway: L-alanine and anthranilate from L-kynurenine
Step 1 of 1: kynureninase (EC 3.7.1.3). Genes: kynU (W908_06070, A0A0M4M0K9)
  L-kynurenine + H2O = anthranilate + L-alanine + H(+) [RHEA:16813]
  3-hydroxy-L-kynurenine + H2O = 3-hydroxyanthranilate + L-alanine + H(+) [RHEA:25143]
